D-Amino acid metabolism - Huiozyma naganishii
KEGG pathway kng00470
Organism: Huiozyma naganishii (Eukaryotes > Fungi > Ascomycetes > Saccharomycetes)
Derived from the reference map by orthology, which does not show that the pathway is active here.
Class: Metabolism > Metabolism of other amino acids

[Reactions]
- D-Serine <=> Pyruvate. D-Serine <=> Pyruvate + Ammonia (R00221, EC 4.3.1.18). Catalysed by D-serine ammonia-lyase: KNAG0G01380 (KNAG_0G01380).
- D-Phenylalanine => N-Acetyl-D-phenylalanine. Acetyl-CoA + D-Phenylalanine <=> CoA + N-Acetyl-D-phenylalanine (R03903, EC 2.3.1.36). Catalysed by D-amino-acid N-acetyltransferase: KNAG0B02050 (KNAG_0B02050), KNAG0B02060 (KNAG_0B02060).
